Neptuniibacter sp. QD34_54
==========================

Carbohydrate-active enzymes of this genome, by CAZy family (locus or protein name [GenBank protein]).
Taxonomy ID: 3398208
Lineage: cellular organisms; Bacteria; Pseudomonadati; Pseudomonadota; Gammaproteobacteria; Oceanospirillales; Oceanospirillaceae; Neptuniibacter; unclassified Neptuniibacter
Glycoside Hydrolases (GH) in 10 proteins; GlycosylTransferases (GT) in 32 proteins; Carbohydrate Esterases (CE) in 1 proteins; Carbohydrate-Binding Modules (CBM) in 4 proteins

GH3
  ACMXYP_08085 (NagZ) [XOM27643.1]
GH23
  ACMXYP_05870 [XOM27229.1]
  ACMXYP_10905 [XOM24813.1]
  ACMXYP_03145 (MltF) [XOM26697.1]
  ACMXYP_09250 [XOM24494.1]
  ACMXYP_05990 [XOM27251.1]
GH23+CBM50+CBM50+CBM50
  ACMXYP_09575 [XOM24556.1]
GH73
  ACMXYP_14770 (FlgJ) [XOM25536.1]
GH103
  ACMXYP_15355 (MltB) [XOM25646.1]
GHnc
  ACMXYP_06035 [XOM27260.1]
GT1
  ACMXYP_13605 [XOM25320.1]
  ACMXYP_12250 [XOM25059.1]
GT2
  ACMXYP_02750 [XOM26623.1]
  ACMXYP_11830 [XOM24979.1]
  ACMXYP_01220 [XOM26336.1]
  ACMXYP_04285 [XOM26922.1]
GT4
  ACMXYP_02735 [XOM26620.1]
  ACMXYP_02740 [XOM26621.1]
  ACMXYP_04290 [XOM26923.1]
  ACMXYP_06990 [XOM27433.1]
  ACMXYP_04355 [XOM26936.1]
  ACMXYP_01240 [XOM26340.1]
GT9
  ACMXYP_01105 (RfaC) [XOM26314.1]
  ACMXYP_01110 (WaaF) [XOM26315.1]
  ACMXYP_01225 [XOM26337.1]
GT19
  ACMXYP_15025 (LpxB) [XOM25580.1]
GT25
  ACMXYP_01170 [XOM26327.1]
GT26
  ACMXYP_03350 [XOM26738.1]
GT28
  ACMXYP_03610 (MurG) [XOM26788.1]
GT30
  ACMXYP_01275 (WaaA) [XOM26347.1]
GT32
  ACMXYP_01245 [XOM26341.1]
  ACMXYP_01165 [XOM26326.1]
GT51
  ACMXYP_09915 (PbpC) [XOM24623.1]
  ACMXYP_01445 [XOM26381.1]
  ACMXYP_01995 (MrcB) [XOM26482.1]
  ACMXYP_03965 [XOM26859.1]
GT119
  ACMXYP_15360 (RodA) [XOM27830.1]
  ACMXYP_03605 (FtsW) [XOM26787.1]
GT121
  ACMXYP_01235 [XOM26339.1]
GTnc
  ACMXYP_05645 [XOM27186.1]
  ACMXYP_02705 (PseG) [XOM26614.1]
  ACMXYP_04315 [XOM26928.1]
CE11
  ACMXYP_03640 (LpxC) [XOM26794.1]
CBM50
  ACMXYP_13930 [XOM25377.1]
  ACMXYP_14965 [XOM25569.1]
  ACMXYP_00130 [XOM26126.1]